# Nucleotide metabolism > deoxynucleotide metabolism > thymidylate synthase

Organism: Arabidopsis thaliana
Source: MapMan bin assignment (Mercator4 X4, Ensembl Plants 39)

Genes assigned to this bin (3):
- THY-1 (thymidylate synthase 1)
- AT2G21550 (Bifunctional dihydrofolate reductase/thymidylate synthase)
- THY-2 (thymidylate synthase 2)

Identifier: 6.3.6
Parent bin: Nucleotide metabolism > deoxynucleotide metabolism
